Pathway: Cysteine and methionine metabolism - Virgibacillus salidurans
KEGG pathway vik00270
Organism: Virgibacillus salidurans (Prokaryotes > Bacteria > Bacilli > Virgibacillus)
The steps and any description are KEGG's general ones. This genome's genes are matched to them by orthology.
Class: Metabolism > Amino acid metabolism

Cysteine and methionine are sulfur-containing amino acids. Cysteine is synthesized from serine through different pathways in different organism groups. In bacteria and plants, cysteine is converted from serine (via acetylserine) by transfer of hydrogen sulfide. In animals, methionine-derived homocysteine is used as sulfur source and its condensation product with serine (cystathionine) is converted to cysteine. Cysteine is metabolized to pyruvate in multiple routes. Methionine is an essential amino acid, which animals cannot synthesize. In bacteria and plants, methionine is synthesized from aspartate. S-Adenosylmethionine (SAM), synthesized from methionine and ATP, is a methyl group donor in many important transfer reactions including DNA methylation for regulation of gene expression. SAM may also be used to regenerate methionine in the methionine salvage pathway.

Cysteine biosynthesis, methionine => cysteine (module M00609, complete in this genome)
1. L-Methionine => S-Adenosyl-L-methionine. Orthophosphate + Diphosphate + S-Adenosyl-L-methionine <=> ATP + L-Methionine + H2O (R00177, EC 2.5.1.6). Catalysed by S-adenosylmethionine synthetase: metK (KFZ58_11920).
2. S-Adenosyl-L-methionine <=> S-Adenosyl-L-homocysteine (R10404, EC 2.1.1.-). Catalysed by putative AdoMet-dependent methyltransferase: KFZ58_06620.
3. S-Adenosyl-L-homocysteine => S-Ribosyl-L-homocysteine. S-Adenosyl-L-homocysteine + H2O <=> S-Ribosyl-L-homocysteine + Adenine (R00194, EC 3.2.2.9). Catalysed by adenosylhomocysteine nucleosidase: mtnN (KFZ58_10805).
4. S-Ribosyl-L-homocysteine => L-Homocysteine. S-Ribosyl-L-homocysteine <=> (S)-4,5-Dihydroxypentane-2,3-dione + L-Homocysteine (R01291, EC 4.4.1.21). Catalysed by S-ribosylhomocysteine lyase: KFZ58_06625.
5. L-Homocysteine => L-Cystathionine. O-Acetyl-L-serine + L-Homocysteine <=> L-Cystathionine + Acetate (R10305, EC 2.5.1.134). Catalysed by cystathionine beta-synthase (O-acetyl-L-serine): KFZ58_06630.
6. L-Cystathionine <=> L-Cysteine. L-Cystathionine + H2O <=> L-Cysteine + Ammonia + 2-Oxobutanoate (R01001, EC 4.4.1.1). Catalysed by cystathionine gamma-lyase / homocysteine desulfhydrase: KFZ58_06635.

Methionine biosynthesis, aspartate => homoserine => methionine (module M00017, partly present)
1. L-Aspartate => 4-Phospho-L-aspartate. ATP + L-Aspartate <=> ADP + 4-Phospho-L-aspartate (R00480, EC 2.7.2.4). Catalysed by aspartate kinase: dapG (KFZ58_09080), KFZ58_10120.
2. 4-Phospho-L-aspartate => L-Aspartate 4-semialdehyde. L-Aspartate 4-semialdehyde + Orthophosphate + NADP+ <=> 4-Phospho-L-aspartate + NADPH + H+ (R02291, EC 1.2.1.11). Catalysed by aspartate-semialdehyde dehydrogenase: asd (KFZ58_09075).
3. L-Aspartate 4-semialdehyde <=> L-Homoserine. L-Homoserine + NAD+ <=> L-Aspartate 4-semialdehyde + NADH + H+ (R01773, EC 1.1.1.3). Catalysed by homoserine dehydrogenase: KFZ58_02225. Alternatively: L-Homoserine + NADP+ <=> L-Aspartate 4-semialdehyde + NADPH + H+ (R01775, EC 1.1.1.3). Catalysed by homoserine dehydrogenase: KFZ58_02225.
4. L-Homoserine <=> O-Succinyl-L-homoserine. Succinyl-CoA + L-Homoserine <=> CoA + O-Succinyl-L-homoserine (R01777, EC 2.3.1.46). Catalysed by homoserine O-succinyltransferase/O-acetyltransferase: metA (KFZ58_18320).
5. O-Succinyl-L-homoserine => L-Cystathionine. O-Succinyl-L-homoserine + L-Cysteine <=> L-Cystathionine + Succinate (R03260, EC 2.5.1.48). Catalysed by cystathionine gamma-synthase: KFZ58_06200.
6. From the product of step 3: L-Homoserine => O-Phospho-L-homoserine. ATP + L-Homoserine <=> ADP + O-Phospho-L-homoserine (R01771, EC 2.7.1.39). Catalysed by homoserine kinase: KFZ58_02215.
7. O-Phospho-L-homoserine => L-Cystathionine. Reaction R13363. No gene is listed for this step.
8. L-Cystathionine => L-Homocysteine. L-Cystathionine + H2O <=> L-Homocysteine + Ammonia + Pyruvate (R01286, EC 4.4.1.13). Catalysed by cysteine-S-conjugate beta-lyase: metC (KFZ58_07570); cysteine-S-conjugate beta-lyase: KFZ58_12065.
9. L-Homocysteine => L-Methionine. Reaction R00946 or R04405. No gene is listed for this step.

Further reactions
  5'-Methylthioadenosine => 5-Methylthio-D-ribose. 5'-Methylthioadenosine + H2O <=> Adenine + 5-Methylthio-D-ribose (R01401, EC 3.2.2.9). Catalysed by adenosylhomocysteine nucleosidase: mtnN.
  5'-Methylthioadenosine => S-Methyl-5-thio-D-ribose 1-phosphate. 5'-Methylthioadenosine + Orthophosphate <=> Adenine + S-Methyl-5-thio-D-ribose 1-phosphate (R01402, EC 2.4.2.28). Catalysed by purine-nucleoside/S-methyl-5'-thioadenosine phosphorylase / adenosine deaminase: pgeF (KFZ58_08430).
  4-Methylthio-2-oxobutanoic acid <=> L-Methionine. L-Glutamine + 4-Methylthio-2-oxobutanoic acid <=> 2-Oxoglutaramate + L-Methionine (R12507, EC 2.6.1.117). Catalysed by L-glutamine---4-(methylsulfanyl)-2-oxobutanoate aminotransferase: KFZ58_01935.
  O-Acetyl-L-serine + Hydrogen sulfide => L-Cysteine. O-Acetyl-L-serine + Hydrogen sulfide <=> L-Cysteine + Acetate (R00897, EC 2.5.1.47). Catalysed by cysteine synthase: cysK (KFZ58_00555), cysK (KFZ58_09425).
  L-Methionine => Methanethiol. L-Methionine + H2O <=> Methanethiol + Ammonia + 2-Oxobutanoate (R00654, EC 4.4.1.11). Catalysed by methionine-gamma-lyase: megL (KFZ58_17285).
  Methanethiol => L-Methionine. O-Acetyl-L-homoserine + Methanethiol <=> L-Methionine + Acetate (R00651, EC 2.5.1.49). Catalysed by O-acetylhomoserine (thiol)-lyase: KFZ58_17300.
  4-Methylthio-2-oxobutanoic acid => L-Methionine. L-Methionine + H2O + Oxygen <=> 4-Methylthio-2-oxobutanoic acid + Ammonia + Hydrogen peroxide (R00648, EC 1.4.3.2). Catalysed by L-amino-acid oxidase: KFZ58_18250.
  L-Homocysteine => L-Methionine. Betaine + L-Homocysteine <=> N,N-Dimethylglycine + L-Methionine (R02821, EC 2.1.1.5). Catalysed by betaine-homocysteine S-methyltransferase: KFZ58_07585.
  L-Homoserine => O-Acetyl-L-homoserine. Acetyl-CoA + L-Homoserine <=> CoA + O-Acetyl-L-homoserine (R01776, EC 2.3.1.31). Catalysed by homoserine O-succinyltransferase/O-acetyltransferase: metA.
  O-Acetyl-L-homoserine => L-Homocysteine. O-Acetyl-L-homoserine + Hydrogen sulfide <=> L-Homocysteine + Acetate (R01287, EC 2.5.1.49). Catalysed by O-acetylhomoserine (thiol)-lyase: KFZ58_17300.
  O-Acetyl-L-homoserine => L-Homocysteine. O-Acetyl-L-homoserine + Thiosulfate + Thioredoxin + H+ <=> L-Homocysteine + Sulfite + Thioredoxin disulfide + Acetate (R02026). Catalysed by cystathionine gamma-synthase: KFZ58_06200; O-acetylhomoserine (thiol)-lyase: KFZ58_17300.
  O-Acetyl-L-homoserine => L-Cystathionine. O-Acetyl-L-homoserine + L-Cysteine <=> L-Cystathionine + Acetate (R03217, EC 2.5.1.48). Catalysed by cystathionine gamma-synthase: KFZ58_06200.
  O-Succinyl-L-homoserine => 2-Oxobutanoate. O-Succinyl-L-homoserine + H2O <=> 2-Oxobutanoate + Succinate + Ammonia (R00999, EC 2.5.1.48). Catalysed by cystathionine gamma-synthase: KFZ58_06200.
  2-Oxobutanoate <=> (S)-2-Aminobutanoate. (S)-2-Aminobutanoate + 2-Oxoglutarate <=> 2-Oxobutanoate + L-Glutamate (R10991, EC 2.6.1.42). Catalysed by branched-chain amino acid aminotransferase: KFZ58_13655.
  O-Succinyl-L-homoserine => L-Homocysteine. O-Succinyl-L-homoserine + Hydrogen sulfide <=> L-Homocysteine + Succinate (R01288, EC 2.5.1.48). Catalysed by cystathionine gamma-synthase: KFZ58_06200.
  L-Cysteine <=> Pyruvate. L-Cysteine + H2O <=> Hydrogen sulfide + Pyruvate + Ammonia (R00782, EC 4.4.1.1, 4.4.1.13). Catalysed by cysteine-S-conjugate beta-lyase: metC; cysteine-S-conjugate beta-lyase: KFZ58_12065; cystathionine gamma-lyase / homocysteine desulfhydrase: KFZ58_06635.
  3-Sulfino-L-alanine => 3-Sulfinylpyruvate. 3-Sulfino-L-alanine + 2-Oxoglutarate <=> 3-Sulfinylpyruvate + L-Glutamate (R02619, EC 2.6.1.1). Catalysed by aspartate aminotransferase: KFZ58_09585.
  Mercaptopyruvate => Pyruvate. Mercaptopyruvate + Thioredoxin <=> Hydrogen sulfide + Pyruvate + Thioredoxin disulfide (R03105, EC 2.8.1.2). Catalysed by thiosulfate/3-mercaptopyruvate sulfurtransferase: KFZ58_02820.
  L-Cysteine <=> Mercaptopyruvate. L-Cysteine + 2-Oxoglutarate <=> Mercaptopyruvate + Glutamate (R00896, EC 2.6.1.1). Catalysed by aspartate aminotransferase: KFZ58_09585.
  L-Cysteate <=> 3-Sulfopyruvate. L-Cysteate + 2-Oxoglutarate <=> 3-Sulfopyruvate + L-Glutamate (R02433, EC 2.6.1.1). Catalysed by aspartate aminotransferase: KFZ58_09585.
  L-Cystine => Thiocysteine. L-Cystine + H2O <=> Pyruvate + Ammonia + Thiocysteine (R02408, EC 4.4.1.1, 4.4.1.13). Catalysed by cysteine-S-conjugate beta-lyase: metC; cysteine-S-conjugate beta-lyase: KFZ58_12065; cystathionine gamma-lyase / homocysteine desulfhydrase: KFZ58_06635.
  3-Phosphonooxypyruvate <=> 3-Phospho-D-glycerate. 3-Phospho-D-glycerate + NAD+ <=> 3-Phosphonooxypyruvate + NADH + H+ (R01513, EC 1.1.1.95). Catalysed by D-3-phosphoglycerate dehydrogenase / 2-oxoglutarate reductase: KFZ58_18540.
  O-Phospho-L-serine => L-Cysteine. O-Phospho-L-serine + Hydrogen sulfide <=> L-Cysteine + Orthophosphate (R07274, EC 2.5.1.47). Catalysed by cysteine synthase: cysK.
  L-Methionine S-oxide => L-Methionine. L-Methionine + Thioredoxin disulfide + H2O <=> L-Methionine S-oxide + Thioredoxin (R02025, EC 1.8.4.14). Catalysed by L-methionine (R)-S-oxide reductase: KFZ58_11695.
  (2R)-3-Sulfolactate <=> 3-Sulfopyruvate. (2R)-3-Sulfolactate + NAD+ <=> 3-Sulfopyruvate + NADH + H+ (R07136, EC 1.1.1.37). Catalysed by malate dehydrogenase: mdh (KFZ58_11480).

Compounds on the reference map, across all species
S-Adenosyl-L-methionine; S-Adenosyl-L-homocysteine; Pyruvate; L-Alanine; L-Aspartate; Glutathione; Sulfate; L-Serine; L-Methionine; Sulfite; L-Cysteine; 2-Oxobutanoate; L-Homocysteine; 5'-Methylthioadenosine; 3-Phospho-D-glycerate; L-Homoserine; Hydrogen sulfide; Methanethiol; L-Aspartate 4-semialdehyde; L-Cystine; L-Cysteate; 3-Sulfino-L-alanine; D-Cysteine; Mercaptopyruvate; O-Acetyl-L-serine; O-Phospho-L-serine; O-Acetyl-L-homoserine; O-Succinyl-L-homoserine; S-Adenosylmethioninamine; 4-Methylthio-2-oxobutanoic acid; 1-Aminocyclopropane-1-carboxylate; L-Homocystine; Thiocysteine; Dehydroalanine; L-Cystathionine; (S)-2-Aminobutanoate; L-Methionine S-oxide; 4-Phospho-L-aspartate; 5-Methylthio-D-ribose; N-Formylmethionine; 3-Phosphonooxypyruvate; S-Inosyl-L-homocysteine; S-Ribosyl-L-homocysteine; S-Methyl-5-thio-D-ribose 1-phosphate; S-Methyl-5-thio-D-ribulose 1-phosphate; Nicotianamine; Aminoacyl-L-methionine; S-Glutathionyl-L-cysteine; 3-Sulfinylpyruvate; 3-Sulfopyruvate; 3-Mercaptolactate; S-Sulfo-L-cysteine; Ethylene; 3-(Methylthio)propanoate; Sulfur dioxide; 1-Deoxy-D-xylulose 5-phosphate; HSO3-; (S)-3-Sulfolactate; (2R)-3-Sulfolactate; 1,2-Dihydroxy-5-(methylthio)pent-1-en-3-one; 2,3-Diketo-5-methylthiopentyl-1-phosphate; 2-Hydroxy-3-keto-5-methylthiopentenyl-1-phosphate; N-Acyl-L-homoserine lactone; 5'-S-Methyl-5'-thioinosine; gamma-L-Glutamyl-L-2-aminobutyrate; Ophthalmate; S-Methyl-1-thio-D-xylulose 5-phosphate

Modules complete in this genome
  Cysteine biosynthesis, methionine => cysteine (M00609)

Related pathways
  Glycolysis / Gluconeogenesis; Alanine, aspartate and glutamate metabolism; Glycine, serine and threonine metabolism; Valine, leucine and isoleucine biosynthesis; Taurine and hypotaurine metabolism; Glutathione metabolism; Pyruvate metabolism; Propanoate metabolism; Pantothenate and CoA biosynthesis; Terpenoid backbone biosynthesis; Sulfur metabolism
